model_violacein_fad (27410/group-assignment-2021-group_1_vibrio_natriegens_2021): Murein Recycling
Organism: Vibrio natriegens NBRC 15636 = ATCC 14048 = DSM 759
32 reactions and 28 genes.
The model file names no subsystems; reactions are grouped by the subsystem or pathway that their identifiers have in BiGG, VMH, KEGG or MetaCyc, so a group may be only a fragment of its pathway.

1. Murein D,D-endopeptidase (murein3px4p) (periplasm) (MDDEP2pp)
   H2O + Two disacharide linked murein units, tripeptide crosslinked tetrapeptide (A2pm->D-ala) (middle of chain) → Two linked disacharide tetrapeptide and tripeptide murein units (uncrosslinked, middle of chain)  (periplasm)
   Genes: WP_014232896.1 or WP_020333626.1

2. Murein lytic transglycosylase (murein4p3p) (periplasm) (MLTGY2pp)
   Two linked disacharide tetrapeptide and tripeptide murein units (uncrosslinked, middle of chain) → N-Acetyl-D-glucosamine(anhydrous)N-Acetylmuramyl-tripeptide + N-Acetyl-D-glucosamine(anhydrous)N-Acetylmuramyl-tetrapeptide  (periplasm)
   Genes: WP_014231178.1 or WP_020333689.1 or WP_020334006.1 or WP_020334308.1 or WP_020335131.1 or WP_020335938.1

3. N-Acetyl-D-glucosamine(anhydrous)N-Acetylmuramyl-tripeptide amidase (periplasm) (AGM3PApp)
   N-Acetyl-D-glucosamine(anhydrous)N-Acetylmuramyl-tripeptide + H2O → L-alanine-D-glutamate-meso-2,6-diaminoheptanedioate + N-Acetyl-D-glucosamine(anhydrous)N-Acetylmuramic acid  (periplasm)
   Genes: WP_020336184.1

4. Tripeptide (LalaDgluMdap) transport via ABC system (periplasm) (3PEPTabcpp)
   ATP [cytosol] + H2O [cytosol] + L-alanine-D-glutamate-meso-2,6-diaminoheptanedioate [periplasm] → L-alanine-D-glutamate-meso-2,6-diaminoheptanedioate [cytosol] + ADP [cytosol] + H+ [cytosol] + Phosphate [cytosol]
   Genes: (WP_014232524.1 and WP_020335663.1 and WP_174522159.1) or (WP_014232524.1 and WP_020335663.1 and WP_024372818.1 and WP_174522159.1)

5. L-alanyl-gamma-D-glutamyl-meso-diaminopimelate hydrolase (LADGMDH)
   L-alanine-D-glutamate-meso-2,6-diaminoheptanedioate + H2O → Meso-2,6-Diaminoheptanedioate + L-alanine-D-glutamate  (cytosol)
   Genes: WP_024372622.1

6. L-alanyl-gamma-glutamate epimerase (ALAGLUE), EC 5.1.1.20
   L-alanine-D-glutamate ⇌ L-alanine-L-glutamate  (cytosol)
   Genes: WP_020335356.1

7. L-alanyl-gamma-L-glutamate peptidase (LALGP), EC 3.4.13.18
   L-alanine-L-glutamate + H2O → L-Alanine + L-Glutamate  (cytosol)
   Genes: WP_020333696.1

8. UDP-N-acetylmuramate:L-alanyl-gamma-D-glutamyl-meso-diaminopimelate ligase (UM3PL)
   L-alanine-D-glutamate-meso-2,6-diaminoheptanedioate + ATP + UDP-N-acetylmuramate → ADP + H+ + Phosphate + UDP-N-acetylmuramoyl-L-alanyl-D-gamma-glutamyl-meso-2,6-diaminopimelate  (cytosol)
   Genes: WP_020335826.1

9. GlcNAc-anhMurNAc transport in via proton symport (periplasm) (AGMt2pp)
   N-Acetyl-D-glucosamine(anhydrous)N-Acetylmuramic acid [periplasm] + H+ [periplasm] → N-Acetyl-D-glucosamine(anhydrous)N-Acetylmuramic acid [cytosol] + H+ [cytosol]
   Genes: WP_014232799.1

10. N-Acetyl-D-glucosamine(anhydrous)N-Acetylmuramyl beta -1,4-N-acetylglucosaminidase (AGMH)
   N-Acetyl-D-glucosamine(anhydrous)N-Acetylmuramic acid + H2O → N-Acetyl-D-glucosamine + 1,6-anhydrous-N-Acetylmuramate  (cytosol)
   Genes: WP_020335935.1

11. N-acetylglucosamine kinase (ACGAMK), EC 2.7.1.59
   N-Acetyl-D-glucosamine + ATP → N-Acetyl-D-glucosamine 6-phosphate + ADP + H+  (cytosol)
   Genes: WP_014231796.1

12. 1,6-anhydrous-N-Acetylmuramate kinase (ANHMK)
   1,6-anhydrous-N-Acetylmuramate + ATP + H2O → N-acetylmuramate 6-phosphate + ADP + H+  (cytosol)
   Genes: WP_020335934.1

13. GlcNAc-anhMurNAc tripeptide transport in via proton symport (periplasm) (AGM3Pt2pp)
   N-Acetyl-D-glucosamine(anhydrous)N-Acetylmuramyl-tripeptide [periplasm] + H+ [periplasm] → N-Acetyl-D-glucosamine(anhydrous)N-Acetylmuramyl-tripeptide [cytosol] + H+ [cytosol]
   Genes: WP_014232799.1

14. N-Acetyl-D-glucosamine(anhydrous)N-Acetylmuramyl-tripeptide amidase (AGM3PA)
   N-Acetyl-D-glucosamine(anhydrous)N-Acetylmuramyl-tripeptide + H2O → L-alanine-D-glutamate-meso-2,6-diaminoheptanedioate + N-Acetyl-D-glucosamine(anhydrous)N-Acetylmuramic acid  (cytosol)
   Genes: WP_020333945.1

15. N-Acetyl-D-glucosamine(anhydrous)N-Acetylmuramyl-tripeptide beta -1,4-N-acetylglucosaminidase (AGM3PH)
   N-Acetyl-D-glucosamine(anhydrous)N-Acetylmuramyl-tripeptide + H2O → N-Acetyl-D-glucosamine + 1,6-anhydrous-N-Acetylmuramyl-tripeptide  (cytosol)
   Genes: WP_020335935.1

16. Anhydrous-N-Acetylmuramyl-tripeptide amidase (AM3PA)
   1,6-anhydrous-N-Acetylmuramyl-tripeptide + H2O → L-alanine-D-glutamate-meso-2,6-diaminoheptanedioate + 1,6-anhydrous-N-Acetylmuramate  (cytosol)
   Genes: WP_020333945.1

17. N-Acetyl-D-glucosamine(anhydrous)N-Acetylmuramyl-tetrapeptide amidase (periplasm) (AGM4PApp)
   N-Acetyl-D-glucosamine(anhydrous)N-Acetylmuramyl-tetrapeptide + H2O → L-alanine-D-glutamate-meso-2,6-diaminoheptanedioate-D-alanine + N-Acetyl-D-glucosamine(anhydrous)N-Acetylmuramic acid  (periplasm)
   Genes: WP_020336184.1

18. Tetrapeptide (LalaDgluMdapDala) transport via ABC system (periplasm) (4PEPTabcpp)
   ATP [cytosol] + H2O [cytosol] + L-alanine-D-glutamate-meso-2,6-diaminoheptanedioate-D-alanine [periplasm] → L-alanine-D-glutamate-meso-2,6-diaminoheptanedioate-D-alanine [cytosol] + ADP [cytosol] + H+ [cytosol] + Phosphate [cytosol]
   Genes: (WP_014232524.1 and WP_020335663.1 and WP_174522159.1) or (WP_014232524.1 and WP_020335663.1 and WP_024372818.1 and WP_174522159.1)

19. UDP-N-acetylmuramate:L-alanyl-gamma-D-glutamyl-meso-diaminopimelate-D-alanine ligase (UM4PL)
   L-alanine-D-glutamate-meso-2,6-diaminoheptanedioate-D-alanine + ATP + UDP-N-acetylmuramate → ADP + H+ + Phosphate + UDP-N-acetylmuramoyl-L-alanyl-D-gamma-glutamyl-meso-2,6-diaminopimelate-D-alanine  (cytosol)
   Genes: WP_020335826.1

20. UDP-N-acetylmuramoyl-L-alanyl-D-gamma-glutamyl-meso-2,6-diaminopimelate-D-alanine L,D-carboxypeptidase (UM4PCP)
   H2O + UDP-N-acetylmuramoyl-L-alanyl-D-gamma-glutamyl-meso-2,6-diaminopimelate-D-alanine → D-Alanine + UDP-N-acetylmuramoyl-L-alanyl-D-gamma-glutamyl-meso-2,6-diaminopimelate  (cytosol)

21. GlcNAc-anhMurNAc tetrapeptide transport in via proton symport (periplasm) (AGM4Pt2pp)
   N-Acetyl-D-glucosamine(anhydrous)N-Acetylmuramyl-tetrapeptide [periplasm] + H+ [periplasm] → N-Acetyl-D-glucosamine(anhydrous)N-Acetylmuramyl-tetrapeptide [cytosol] + H+ [cytosol]
   Genes: WP_014232799.1

22. N-Acetyl-D-glucosamine(anhydrous)N-Acetylmuramyl-tetrapeptide amidase (AGM4PA)
   N-Acetyl-D-glucosamine(anhydrous)N-Acetylmuramyl-tetrapeptide + H2O → L-alanine-D-glutamate-meso-2,6-diaminoheptanedioate-D-alanine + N-Acetyl-D-glucosamine(anhydrous)N-Acetylmuramic acid  (cytosol)
   Genes: WP_020333945.1

23. N-Acetyl-D-glucosamine(anhydrous)N-Acetylmuramyl-tetrapeptide beta -1,4-N-acetylglucosaminidase (AGM4PH)
   N-Acetyl-D-glucosamine(anhydrous)N-Acetylmuramyl-tetrapeptide + H2O → N-Acetyl-D-glucosamine + 1,6-anhydrous-N-Acetylmuramyl-tetrapeptide  (cytosol)
   Genes: WP_020335935.1

24. Anhydrous-N-Acetylmuramyl-tetrapeptide amidase (AM4PA)
   1,6-anhydrous-N-Acetylmuramyl-tetrapeptide + H2O → L-alanine-D-glutamate-meso-2,6-diaminoheptanedioate-D-alanine + 1,6-anhydrous-N-Acetylmuramate  (cytosol)
   Genes: WP_020333945.1

25. Murein D,D-endopeptidase (murein5px4p) (periplasm) (MDDEP3pp)
   H2O + Two disacharide linked murein units, pentapeptide crosslinked tetrapeptide (A2pm->D-ala) (middle of chain) → Two linked disacharide pentapeptide and tetrapeptide murein units (uncrosslinked, middle of chain)  (periplasm)
   Genes: WP_014232896.1 or WP_020333626.1

26. Murein D,D-endopeptidase (murein4px4px4p) (periplasm) (MDDEP4pp)
   H2O + Three disacharide linked murein units (tetrapeptide crosslinked tetrapeptide (A2pm->D-ala) & tetrapeptide corsslinked tetrapeptide (A2pm->D-ala)) (middle of chain) → Three disacharide linked murein units (tetrapeptide crosslinked tetrapeptide (A2pm->D-ala), one uncrosslinked tetrapaptide) (middle of chain)  (periplasm)
   Genes: WP_014232896.1 or WP_020333626.1

27. Murein lytic transglycosylase (murein4px4p4p) (periplasm) (MLTGY4pp)
   Three disacharide linked murein units (tetrapeptide crosslinked tetrapeptide (A2pm->D-ala), one uncrosslinked tetrapaptide) (middle of chain) → N-Acetyl-D-glucosamine(anhydrous)N-Acetylmuramyl-tetrapeptide + Two disacharide linked murein units, tetrapeptide corsslinked tetrapeptide (A2pm->D-ala) (middle of chain)  (periplasm)
   Genes: WP_014231178.1 or WP_020333689.1 or WP_020334006.1 or WP_020334308.1 or WP_020335131.1 or WP_020335938.1

28. Murein D,D-endopeptidase (murein4px4p) (periplasm) (MDDEP1pp)
   H2O + Two disacharide linked murein units, tetrapeptide corsslinked tetrapeptide (A2pm->D-ala) (middle of chain) → Two linked disacharide tetrapeptide murein units (uncrosslinked, middle of chain)  (periplasm)
   Genes: WP_014232896.1 or WP_020333626.1

29. Murein lytic transglycosylase (murein4p4p) (periplasm) (MLTGY1pp)
   Two linked disacharide tetrapeptide murein units (uncrosslinked, middle of chain) → 2 N-Acetyl-D-glucosamine(anhydrous)N-Acetylmuramyl-tetrapeptide  (periplasm)
   Genes: WP_014231178.1 or WP_020333689.1 or WP_020334006.1 or WP_020334308.1 or WP_020335131.1 or WP_020335938.1

30. Murein L,D-endopeptidase (murein3px3p) (periplasm) (MLDEP1pp)
   H2O + Two disacharide linked murein units, tripeptide crosslinked tripeptide (A2pm->A2pm) (middle of chain) → Two linked disacharide tripeptide murein units (uncrosslinked, middle of chain)  (periplasm)
   Genes: WP_014234659.1 or WP_020333955.1 or WP_020334547.1 or WP_020334903.1 or WP_024372916.1 or WP_031779273.1

31. Murein lytic transglycosylase (murein3p3p) (periplasm) (MLTGY3pp)
   Two linked disacharide tripeptide murein units (uncrosslinked, middle of chain) → 2 N-Acetyl-D-glucosamine(anhydrous)N-Acetylmuramyl-tripeptide  (periplasm)
   Genes: WP_014231178.1 or WP_020333689.1 or WP_020334006.1 or WP_020334308.1 or WP_020335131.1 or WP_020335938.1

32. Murein L,D-endopeptidase (murein5px3p) (periplasm) (MLDEP2pp)
   H2O + Two disacharide linked murein units, pentapeptide corsslinked tripeptide (A2pm->A2pm) (middle of chain) → Two linked disacharide pentapeptide and tripeptide murein units (uncrosslinked, middle of chain)  (periplasm)
   Genes: WP_014234659.1 or WP_020333955.1 or WP_020334547.1 or WP_020334903.1 or WP_024372916.1 or WP_031779273.1